Complex: Predicted complex BCKDK-MYL10
Organism: Homo sapiens
Complex Portal accession: CPX-16455

Components:
1. BCKDK (Branched-chain alpha-ketoacid dehydrogenase kinase, UniProt O14874)
2. MYL10 (Myosin regulatory light chain 10, UniProt Q9BUA6)

hu.MAP: huMAP3_15117.1
Evidence: machine learning method evidence used in automatic assertion (ECO:0008004)